Organism: Thermaerobacter marianensis DSM 12885. Proteins placed by automatic annotation (unreviewed entries).

Member: D-alanine--D-alanine ligase (EC 6.3.2.4). Genes: ddl (Tmar_2181, E6SKA3)
  2 D-alanine + ATP = D-alanyl-D-alanine + ADP + phosphate + H(+) [RHEA:11224]
Member: UDP-N-acetylmuramate dehydrogenase (EC 1.3.1.98). Genes: murB (Tmar_0870, E6SIY9)
  UDP-N-acetyl-alpha-D-muramate + NADP(+) = UDP-N-acetyl-3-O-(1-carboxyvinyl)-alpha-D-glucosamine + NADPH + H(+) [RHEA:12248]
Member: UDP-N-acetylmuramoyl-L-alanine--D-glutamate ligase (EC 6.3.2.9). Genes: murD (Tmar_0354, E6SG60)
  UDP-N-acetyl-alpha-D-muramoyl-L-alanine + D-glutamate + ATP = UDP-N-acetyl-alpha-D-muramoyl-L-alanyl-D-glutamate + ADP + phosphate + H(+) [RHEA:16429]
Member: UDP-N-acetylglucosamine 1-carboxyvinyltransferase (EC 2.5.1.7). Genes: murA (Tmar_0171, E6SLM9)
  phosphoenolpyruvate + UDP-N-acetyl-alpha-D-glucosamine = UDP-N-acetyl-3-O-(1-carboxyvinyl)-alpha-D-glucosamine + phosphate [RHEA:18681]
Member: UDP-N-acetylmuramate--L-alanine ligase (EC 6.3.2.8). Genes: murC (Tmar_0271, E6SMD6)
  UDP-N-acetyl-alpha-D-muramate + L-alanine + ATP = UDP-N-acetyl-alpha-D-muramoyl-L-alanine + ADP + phosphate + H(+) [RHEA:23372]
Member: UDP-N-acetylmuramoyl-L-alanyl-D-glutamate--2,6-diaminopimelate ligase (EC 6.3.2.13). Genes: murE (Tmar_0865, E6SIY4)
  UDP-N-acetyl-alpha-D-muramoyl-L-alanyl-D-glutamate + meso-2,6-diaminopimelate + ATP = UDP-N-acetyl-alpha-D-muramoyl-L-alanyl-gamma-D-glutamyl-meso-2,6-diaminopimelate + ADP + phosphate + H(+) [RHEA:23676]
Member: peptidoglycan glycosyltransferase (EC 2.4.99.28). Genes: Tmar_0841 (E6SIW0), Tmar_2343 (E6SLH8)
  [GlcNAc-(1->4)-Mur2Ac(oyl-L-Ala-gamma-D-Glu-L-Lys-D-Ala-D-Ala)](n)-di-trans,octa-cis-undecaprenyl diphosphate + beta-D-GlcNAc-(1->4)-Mur2Ac(oyl-L-Ala-gamma-D-Glu-L-Lys-D-Ala-D-Ala)-di-trans,octa-cis-undecaprenyl diphosphate = [GlcNAc-(1->4)-Mur2Ac(oyl-L-Ala-gamma-D-Glu-L-Lys-D-Ala-D-Ala)](n+1)-di-trans,octa-cis-undecaprenyl diphosphate + di-trans,octa-cis-undecaprenyl diphosphate + H(+) [RHEA:23708]
Member: UDP-N-acetylmuramoyl-tripeptide--D-alanyl-D-alanine ligase (EC 6.3.2.10). Genes: murF (Tmar_0866, E6SIY5)
  D-alanyl-D-alanine + UDP-N-acetyl-alpha-D-muramoyl-L-alanyl-gamma-D-glutamyl-meso-2,6-diaminopimelate + ATP = UDP-N-acetyl-alpha-D-muramoyl-L-alanyl-gamma-D-glutamyl-meso-2,6-diaminopimeloyl-D-alanyl-D-alanine + ADP + phosphate + H(+) [RHEA:28374]
Member: phospho-N-acetylmuramoyl-pentapeptide-transferase (EC 2.7.8.13). Genes: mraY (Tmar_0867, E6SIY6)
  UDP-N-acetyl-alpha-D-muramoyl-L-alanyl-gamma-D-glutamyl-meso-2,6-diaminopimeloyl-D-alanyl-D-alanine + di-trans,octa-cis-undecaprenyl phosphate = di-trans,octa-cis-undecaprenyl diphospho-N-acetyl-alpha-D-muramoyl-L-alanyl-D-glutamyl-meso-2,6-diaminopimeloyl-D-alanyl-D-alanine + UMP [RHEA:28386]
Member: undecaprenyldiphospho-muramoylpentapeptide beta-N-acetylglucosaminyltransferase (EC 2.4.1.227). Genes: murG (Tmar_0869, E6SIY8)
  di-trans,octa-cis-undecaprenyl diphospho-N-acetyl-alpha-D-muramoyl-L-alanyl-D-glutamyl-meso-2,6-diaminopimeloyl-D-alanyl-D-alanine + UDP-N-acetyl-alpha-D-glucosamine = di-trans,octa-cis-undecaprenyl diphospho-[N-acetyl-alpha-D-glucosaminyl-(1->4)]-N-acetyl-alpha-D-muramoyl-L-alanyl-D-glutamyl-meso-2,6-diaminopimeloyl-D-alanyl-D-alanine + UDP + H(+) [RHEA:31227]
Other members. Genes: murJ (Tmar_0647, E6SHS0), murJ (Tmar_0690, E6SI27), murJ (Tmar_0699, E6SI36), Tmar_2057 (E6SJI3), Tmar_1050 (E6SK22), Tmar_1053 (E6SK25), Tmar_1143 (E6SKP8), Tmar_1283 (E6SLU7)

Pathway: peptidoglycan biosynthesis (cell wall biogenesis) in Thermaerobacter marianensis DSM 12885.
